Organism: Arabidopsis thaliana
Source: MapMan bin assignment (Mercator4 X4, Ensembl Plants 39)

Ascorbate-glutathione cycle (14):
SAPX, TAPX, DHAR1, AT1G19550, APX5, APX1, TL29, MDAR1, ATMDAR2, APX2, GR1, MDAR6, APX6, MDHAR

Glutathione peroxidase (5):
GPX3, GPX4, GPX5, GPX7, GPX8

Peroxiredoxin activities (7):
- TPX1 (thioredoxin-dependent peroxidase 1)
- AT1G65990 (type 2 peroxiredoxin-related / thiol specific antioxidant / mal allergen family protein)
- AT3G52960 (Thioredoxin superfamily protein)
- AT1G60740 (Thioredoxin superfamily protein)
- PRXIIF (peroxiredoxin IIF)
- PER1 (1-cysteine peroxiredoxin 1)
- TPX2

MapMan bin: Redox homeostasis > hydrogen peroxide removal
Identifier: 10.4
Parent bin: Redox homeostasis
Child terms with annotated genes: Redox homeostasis > hydrogen peroxide removal > ascorbate-glutathione cycle (14); Redox homeostasis > hydrogen peroxide removal > glutathione peroxidase (5); Redox homeostasis > hydrogen peroxide removal > peroxiredoxin activities (7)
